AGORA2 Providencia burhodogranariea DSM 19968: Ubiquinone and other terpenoid-quinone biosynthesis
Organism: Providencia burhodogranariea DSM 19968
22 reactions and 15 genes.
Reactions are grouped by the subsystem they have in other AGORA2 strains.

- 2-Octaprenyl-3-methyl-6-methoxy-1,4-benzoquinone + NADPH + O2 → H2O + NADP+ + 2-Octaprenyl-3-methyl-5-hydroxy-6-methoxy-1,4-benzoquinone in the cytoplasm. oxidoreductase (EC 1.14.13.-), encoded by OOA_RS10410.
- S-Adenosyl-L-methionine + 2-Octaprenyl-3-methyl-5-hydroxy-6-methoxy-1,4-benzoquinone ⇌ S-Adenosyl-L-homocysteine + Ubiquinone-8 in the cytoplasm. 3-demethylubiquinone-9 3-o-methyltransferase (EC 2.1.1.64), encoded by OOA_RS03510.
- chorismate → 4-hydroxybenzoate + Pyruvate in the cytoplasm. Chorismate pyruvate lyase (EC 4.1.3.40), encoded by OOA_RS18680.
- 4-hydroxybenzoate + all-trans-Octaprenyl diphosphate → 3-Octaprenyl-4-hydroxybenzoate + Diphosphate in the cytoplasm. Hydroxybenzoate octaprenyltransferase (EC 2.5.1.39), encoded by OOA_RS18685.
- 3-Octaprenyl-4-hydroxybenzoate + H+ → 2-Octaprenylphenol + CO2 in the cytoplasm. Octaprenyl-hydroxybenzoate decarboxylase (EC 4.1.1.-), encoded by OOA_RS19335 or OOA_RS03280.
- 2-Octaprenylphenol + H+ + NADPH + O2 → 2-Octaprenyl-6-hydroxyphenol + H2O + NADP+ in the cytoplasm. R04987 (EC 1.14.13.-), encoded by OOA_RS19305.
- 2-Octaprenyl-6-hydroxyphenol + S-Adenosyl-L-methionine → 2-Octaprenyl-6-methoxyphenol + S-Adenosyl-L-homocysteine + H+ in the cytoplasm. 2-octaprenyl-6-hydroxyphenol methylase (EC 2.1.1.222, 2.1.1.64), encoded by OOA_RS03510.
- 2-Octaprenyl-6-methoxyphenol + O2 → 2-Octaprenyl-6-methoxy-1,4-benzoquinone + H2O in the cytoplasm. 2-octaprenyl-6-methoxyphenol hydroxylase (EC 1.14.13.-), encoded by OOA_RS01705.
- 2-Octaprenyl-6-methoxyphenol + 2 ATP + 3 H2O + NAD+ → 2-Octaprenyl-6-methoxy-1,4-benzoquinol + 2 ADP + 3 H+ + NADH + 2 phosphate in the cytoplasm. 2-octaprenyl-6-methoxyphenol hydroxylase (anaerobic) (EC 1.14.13.-), no gene assigned.
- 2-Octaprenyl-6-methoxy-1,4-benzoquinol + S-Adenosyl-L-methionine → 2-Octaprenyl-3-methyl-6-methoxy- 1,4-benzoquinol + S-Adenosyl-L-homocysteine + H+ in the cytoplasm. 2-Octaprenyl-6-methoxy-benzoquinol methylase (EC 2.1.1.201), no gene assigned.
- 2-Octaprenyl-3-methyl-6-methoxy- 1,4-benzoquinol + 2 ATP + 3 H2O + NAD+ → 2-Octaprenyl-3-methyl-5-hydroxy-6-methoxy-1,4-benzoquinol + 2 ADP + 3 H+ + NADH + 2 phosphate in the cytoplasm. 2-Octaprenyl-3-methyl-6-methoxy-1,4-benzoquinol hydroxylase (anaerobic) (EC 1.14.13.-), no gene assigned.
- 2-Octaprenyl-3-methyl-5-hydroxy-6-methoxy-1,4-benzoquinol + S-Adenosyl-L-methionine → S-Adenosyl-L-homocysteine + H+ + Ubiquinol-8 in the cytoplasm. 3-Dimethylubiquinonol 3-methyltransferase (EC 2.1.1.64), no gene assigned.
- 2-Octaprenylphenol + 2 ATP + 3 H2O + NAD+ → 2-Octaprenyl-6-hydroxyphenol + 2 ADP + 3 H+ + NADH + 2 phosphate in the cytoplasm. 2-Octaprenylphenol hydroxylase (anaerobic), no gene assigned.
- chorismate ⇌ Isochorismate in the cytoplasm. isochorismate synthase (EC 5.4.99.6), encoded by OOA_RS03440 or OOA_RS03440.
- 2-Oxoglutarate + H+ + Isochorismate → 2-Succinyl-5-enolpyruvyl-6-hydroxy-3-cyclohexene-1-carboxylate + CO2 in the cytoplasm. 2-succinyl-5-enolpyruvyl-6-hydroxy-3-cyclohexene-1-carboxylic-acid synthase (EC 2.2.1.9), encoded by OOA_RS03445.
- 2-Succinyl-5-enolpyruvyl-6-hydroxy-3-cyclohexene-1-carboxylate → 2-Succinyl-6-hydroxy-2,4-cyclohexadiene-1-carboxylate + Pyruvate in the cytoplasm. 2-succinyl-6-hydroxy-2,4-cyclohexadiene-1-carboxylate synthase (EC 4.2.99.20), encoded by OOA_RS03450.
- 2-Succinyl-6-hydroxy-2,4-cyclohexadiene-1-carboxylate → H2O + o-Succinylbenzoate in the cytoplasm. O-succinylbenzoate-CoA synthase (EC 4.2.1.-), encoded by OOA_RS03460.
- ATP + CoA + o-Succinylbenzoate → AMP + Diphosphate + O-Succinylbenzoyl-CoA in the cytoplasm. o-succinylbenzoate-CoA ligase (EC 6.2.1.26), encoded by OOA_RS19095 or OOA_RS03465.
- H+ + O-Succinylbenzoyl-CoA → 1,4-Dihydroxy-2-naphthoyl-CoA + H2O in the cytoplasm. 1,4-dihydroxy-2-naphthoyl-CoA synthase, encoded by OOA_RS03455.
- O-Succinylbenzoyl-CoA → CoA + 1,4-Dihydroxy-2-naphthoate in the cytoplasm. naphthoate synthase (EC 4.1.3.36), encoded by OOA_RS03455.
- 1,4-Dihydroxy-2-naphthoate + H+ + all-trans-Octaprenyl diphosphate → 2-Demethylmenaquinol 8 + CO2 + Diphosphate in the cytoplasm. 1,4-dihydroxy-2-naphthoate octaprenyltransferase (EC 2.5.1.74), no gene assigned.
- 2-Demethylmenaquinol 8 + S-Adenosyl-L-methionine → S-Adenosyl-L-homocysteine + H+ + Menaquinol 8 in the cytoplasm. S-adenosylmethione:2-demthylmenaquinole methyltransferase (menaquinone 8) (EC 2.1.1.163), no gene assigned.